Organism: Zhihengliuella halotolerans. Proteins placed by automatic annotation (unreviewed entries).

Sub-pathway: (S)-dihydroorotate from bicarbonate
Step 1 of 3: carbamoyl-phosphate synthase (glutamine-hydrolyzing) (EC 6.3.5.5); glutaminase (EC 3.5.1.2). Genes: carA (EV380_0905, A0A4V2G9Q9)
  hydrogencarbonate + L-glutamine + 2 ATP + H2O = carbamoyl phosphate + L-glutamate + 2 ADP + phosphate + 2 H(+) [RHEA:18633]
  L-glutamine + H2O = L-glutamate + NH4(+) [RHEA:15889]
Step 1 of 3: carbamoyl-phosphate synthase (glutamine-hydrolyzing) (EC 6.3.5.5); carbamoyl-phosphate synthase (ammonia) (EC 6.3.4.16). Genes: carB (EV380_0906, A0A4Q8AB20)
  hydrogencarbonate + L-glutamine + 2 ATP + H2O = carbamoyl phosphate + L-glutamate + 2 ADP + phosphate + 2 H(+) [RHEA:18633]
  hydrogencarbonate + NH4(+) + 2 ATP = carbamoyl phosphate + 2 ADP + phosphate + 2 H(+) [RHEA:18029]
Step 2 of 3: aspartate carbamoyltransferase (EC 2.1.3.2). Genes: pyrB (EV380_0902, A0A4Q8ACK1)
  carbamoyl phosphate + L-aspartate = N-carbamoyl-L-aspartate + phosphate + H(+) [RHEA:20013]
Step 3 of 3: dihydroorotase (EC 3.5.2.3). Genes: pyrC (EV380_0903, A0A4Q8ABD0)
  (S)-dihydroorotate + H2O = N-carbamoyl-L-aspartate + H(+) [RHEA:24296]

Sub-pathway: orotate from (S)-dihydroorotate (quinone route)
Step 1 of 1: dihydroorotate dehydrogenase (quinone) (EC 1.3.5.2). Genes: pyrD (EV380_0942, A0A4Q8ACN7)
  (S)-dihydroorotate + a quinone = orotate + a quinol [RHEA:30187]

Sub-pathway: UMP from orotate
Step 1 of 2: orotate phosphoribosyltransferase (EC 2.4.2.10). Genes: pyrE (EV380_3084, A0A4Q8AI39)
  orotidine 5'-phosphate + diphosphate = orotate + 5-phospho-alpha-D-ribose 1-diphosphate [RHEA:10380]
Step 2 of 2: orotidine-5'-phosphate decarboxylase (EC 4.1.1.23). Genes: pyrF (EV380_0907, A0A4Q8AB76)
  orotidine 5'-phosphate + H(+) = UMP + CO2 [RHEA:11596]

Pathway: UMP biosynthesis via de novo pathway (pyrimidine metabolism) in Zhihengliuella halotolerans.
